L-leucine biosynthesis in Bifidobacterium tibiigranuli

Class: Amino-acid biosynthesis. Proteins placed by automatic annotation (unreviewed entries).

Sub-pathway: L-leucine from 3-methyl-2-oxobutanoate
Step 1 of 4: 2-isopropylmalate synthase (EC 2.3.3.13). Genes: leuA (DDE84_11375, A0A5N6RYC3)
  3-methyl-2-oxobutanoate + acetyl-CoA + H2O = (2S)-2-isopropylmalate + CoA + H(+) [RHEA:21524]
Step 2 of 4: 3-isopropylmalate dehydratase (EC 4.2.1.33). Genes: leuD (DDE84_08330, A0A5N6S2L7), leuC (DDE84_08325, A0A5N6S2R0)
  (2R,3S)-3-isopropylmalate = (2S)-2-isopropylmalate [RHEA:32287]
Step 3 of 4: 3-isopropylmalate dehydrogenase (EC 1.1.1.85). Genes: leuB (DDE84_07520, A0A5N6S1M9)
  (2R,3S)-3-isopropylmalate + NAD(+) = 4-methyl-2-oxopentanoate + CO2 + NADH [RHEA:32271]
Step 4 of 4: branched-chain-amino-acid transaminase (EC 2.6.1.42). Genes: DDE84_00520 (A0A5N6S7J1)
  L-isoleucine + 2-oxoglutarate = (S)-3-methyl-2-oxopentanoate + L-glutamate [RHEA:24801]
  L-valine + 2-oxoglutarate = 3-methyl-2-oxobutanoate + L-glutamate [RHEA:24813]
  L-leucine + 2-oxoglutarate = 4-methyl-2-oxopentanoate + L-glutamate [RHEA:18321]
